Thiamine biosynthesis in Scandinavium goeteborgense CCUG 66741

Genome GCF_003935895.2 (Gammaproteobacteria); 9 of 11 orthologous groups present.

- ThiC, 4-amino-2-methyl-5-hydroxymethylpyrimidine (HMP) synthase ThiC (COG0422; EC 4.1.99.17): A8O29_RS21325 (WP_125355499.1, 631 aa)
  5-amino-1-(5-phospho-beta-D-ribosyl)imidazole + S-adenosyl-L-methionine = 4-amino-2-methyl-5-(phosphooxymethyl)pyrimidine + CO + 5'-deoxyadenosine + formate + L-methionine + 3 H(+)
- ThiD, Hydroxymethylpyrimidine/phosphomethylpyrimidine kinase (COG0351; EC 2.7.1.49;EC 2.7.4.7): A8O29_RS07805 (WP_125354283.1, 266 aa)
  4-amino-5-hydroxymethyl-2-methylpyrimidine + ATP = 4-amino-2-methyl-5-(phosphooxymethyl)pyrimidine + ADP + H(+); 4-amino-2-methyl-5-(phosphooxymethyl)pyrimidine + ATP = 4-amino-2-methyl-5-(diphosphooxymethyl)pyrimidine + ADP
- ThiS, Sulfur carrier protein ThiS (COG2104): A8O29_RS21340 (WP_125355493.1, 66 aa)
- ThiE, Thiamine monophosphate synthase (COG0352; EC 2.5.1.3): A8O29_RS21330 (WP_125355497.1, 206 aa)
  (1) 2-[(2R,5Z)-2-carboxy-4-methylthiazol-5(2H)-ylidene]ethyl phosphate + 4-amino-2-methyl-5-(diphosphooxymethyl)pyrimidine + 2 H(+) = thiamine phosphate + CO2 + diphosphate. (2) 2-(2-carboxy-4-methylthiazol-5-yl)ethyl phosphate + 4-amino-2-methyl-5-(diphosphooxymethyl)pyrimidine + 2 H(+) = thiamine phosphate + CO2 + diphosphate. (3) 4-methyl-5-(2-phosphooxyethyl)-thiazole + 4-amino-2-methyl-5-(diphosphooxymethyl)pyrimidine + H(+) = thiamine phosphate + diphosphate
- ThiI, Adenylyl- and sulfurtransferase ThiI (COG0301; EC 2.8.1.4): A8O29_RS17880 (WP_125355062.1, 483 aa)
  [ThiI sulfur-carrier protein]-S-sulfanyl-L-cysteine + a uridine in tRNA + 2 reduced [2Fe-2S]-[ferredoxin] + ATP + H(+) = [ThiI sulfur-carrier protein]-L-cysteine + a 4-thiouridine in tRNA + 2 oxidized [2Fe-2S]-[ferredoxin] + AMP + diphosphate
- ThiG, Thiazole synthase ThiGH, ThiG subunit (COG2022; EC 2.8.1.10): A8O29_RS21345 (WP_125355491.1, 255 aa)
  [ThiS sulfur-carrier protein]-C-terminal-Gly-aminoethanethioate + 2-iminoacetate + 1-deoxy-D-xylulose 5-phosphate = [ThiS sulfur-carrier protein]-C-terminal Gly-Gly + 2-[(2R,5Z)-2-carboxy-4-methylthiazol-5(2H)-ylidene]ethyl phosphate + 2 H2O + H(+)
- ThiH, 2-iminoacetate synthase ThiH (COG1060; EC 4.1.99.19): A8O29_RS21350 (WP_125355489.1, 375 aa)
  L-tyrosine + S-adenosyl-L-methionine + NADPH = 2-iminoacetate + 4-methylphenol + 5'-deoxyadenosine + L-methionine + NADP(+)
- ThiL, Thiamine monophosphate kinase (COG0611; EC 2.7.4.16): A8O29_RS17910 (WP_125355349.1, 324 aa)
  thiamine phosphate + ATP = thiamine diphosphate + ADP
- ThiM, Hydroxyethylthiazole kinase (COG2145; EC 2.7.1.50): A8O29_RS07800 (WP_125354284.1, 259 aa)
  5-(2-hydroxyethyl)-4-methylthiazole + ATP = 4-methyl-5-(2-phosphooxyethyl)-thiazole + ADP + H(+)
Not found in this genome: ThiN (COG1564), ThiR (COG1992)
